# Cell cycle organisation > DNA replication > preinitiation > MCM replicative DNA helicase complex > component MCM7

Organism: Asparagus officinalis
Source: MapMan bin assignment (PLAZA 5.0)

Genes assigned to this bin (1):
- evm.TU.AsparagusV1_01.2767.V1.1

Identifier: 13.2.1.2.6
Parent bin: Cell cycle organisation > DNA replication > preinitiation > MCM replicative DNA helicase complex
